Cell wall biosynthesis in Methylobacterium populi BJ001
Subsystem of AGORA2 Methylobacterium populi BJ001, a genome-scale metabolic model of Methylobacterium populi BJ001, version 2.01. It holds 35 reactions and 34 genes.
Reactions are grouped by the subsystem they have in other AGORA2 strains.

1. R07384
   CMP + 2 H+ + Plasmenylethanolamine <-> 1-Alkenyl-2-acylglycerol + CDP-ethanolamine(1-)  (cytoplasm)
   Genes: g.1485.peg.4583
   MetaNetX MNXR17268

2. Ethanolamine ammonia-lyase, EC 4.3.1.7
   Ethanolamine -> Acetaldehyde + Ammonium  (cytoplasm)
   Genes: g.1485.peg.1169 or g.1485.peg.1523 or g.1485.peg.5335
   Rhea 15316; KEGG R00749; MetaNetX MNXR97968

3. Ethanolamine phosphorylase, EC 4.99.1.-
   Ethanolamine + phosphate -> (2-Aminoethyl)phosphonate + Hydrogen peroxide  (cytoplasm)
   Genes: g.1485.peg.2661
   MetaNetX MNXR15609

4. glucosamine-1-phosphate N-acetyltransferase, EC 2.3.1.157
   Acetyl-CoA + D-Glucosamine 1-phosphate -> N-Acetyl-D-glucosamine 1-phosphate + CoA + H+  (cytoplasm)
   Genes: 441620.7.4660_5_4.peg
   MetaNetX MNXR2417

5. glutamine synthetase (uaaAgld), EC 6.3.1.2
   ATP + Ammonium + Undecaprenyl-diphospho-N-acetylmuramoyl-(N-acetylglucosamine)-L-alanyl-D-glutamyl-L-lysyl-D-alanyl-D-alanine -> ADP + H+ + phosphate + Undecaprenyl-diphospho-N-acetylmuramoyl-(N-acetylglucosamine)-L-alanyl-D-glutaminyl-L-lysyl-D-alanyl-D-alanine  (cytoplasm)
   Genes: g.1485.peg.936 or g.1485.peg.3292 or g.1485.peg.1460
   MetaNetX MNXR83019

6. Hexadecanoyl(palmitoyl)-glycerol-3-phosphate O-acyltransferase
   Glycerol 3-phosphate + fa6coa,Iso-C16:0 CoA Isohexadecanoyl-CoA <-> 1-hexadecanoyl-sn-glycerol 3-phosphate + CoA  (cytoplasm)
   Genes: g.1485.peg.1159 and g.1485.peg.2615
   MetaNetX MNXR80496

7. phosphoglucosamine mutase, EC 5.4.2.10
   D-Glucosamine 1-phosphate <-> D-Glucosamine 6-phosphate  (cytoplasm)
   Genes: 441620.7.3616_3.peg or 441620.7.4628_3.peg or 441620.7.5413_3.peg
   MetaNetX MNXR4183

8. Stearoyl-glycerol-3-phosphate O-acyltransferase
   Glycerol 3-phosphate + Stearoyl-CoA (n-C18:0CoA) -> 1-octadecanoyl-sn-glycerol 3-phosphate + CoA  (cytoplasm)
   Genes: g.1485.peg.2615 and g.1485.peg.1159
   MetaNetX MNXR92341

9. Tetradecanoyl-CoA(myristoyl)-glycerol-3-phosphate O-acyltransferase
   Glycerol 3-phosphate + Tetradecanoyl-CoA (n-C14:0CoA) <-> 1-tetradecanoyl-sn-glycerol 3-phosphate + CoA  (cytoplasm)
   Genes: g.1485.peg.2615 and g.1485.peg.1159
   MetaNetX MNXR28660

10. DTDP-4-Dehydrorhamnose 3, 5-Epimerase, EC 5.1.3.13
   dTDP-4-dehydro-6-deoxy-alpha-D-glucose(2-) -> dTDP-4-dehydro-6-deoxy-L-mannose(2-)  (cytoplasm)
   Genes: g.1485.peg.1381 or g.1485.peg.5135
   MetaNetX MNXR74752

11. myristoyl-lipoteichoic acid synthesis (n=24), linked, N-acetylglucosamine substituted, EC 2.7.8.-
   Myristoyllipoteichoic acid (n=24), linked, unsubstituted + 24 UDP-N-acetyl-alpha-D-glucosamine(2-) <-> 24 H+ + Myristoyllipoteichoic acid (n=24), linked, N-acetyl-D-glucosamine + 24 UDP  (cytoplasm)
   Genes: g.1485.peg.1639
   MetaNetX MNXR67455

12. palmitoyl-lipoteichoic acid synthesis (n=24), linked, N-acetylglucosamine substituted, EC 2.7.8.-
   Palmitoyllipoteichoic acid (n=24), linked, unsubstituted + 24 UDP-N-acetyl-alpha-D-glucosamine(2-) <-> 24 H+ + Palmitoyllipoteichoic acid (n=24), linked, N-acetyl-D-glucosamine + 24 UDP  (cytoplasm)
   Genes: g.1485.peg.1639
   MetaNetX MNXR67454

13. stearoyl-lipoteichoic acid synthesis (n=24), linked, N-acetylglucosamine substituted, EC 2.7.8.-
   Stearoyllipoteichoic acid (n=24), linked, unsubstituted + 24 UDP-N-acetyl-alpha-D-glucosamine(2-) <-> 24 H+ + Stearoyllipoteichoic acid (n=24), linked, N-acetyl-D-glucosamine + 24 UDP  (cytoplasm)
   Genes: g.1485.peg.1639
   MetaNetX MNXR67456

14. anteisopentadecanoyl-lipoteichoic acid synthesis (n=24), linked, N-acetylglucosamine substituted, EC 2.7.8.-
   Anteisopentadecanoyllipoteichoic acid (n=24), linked, unsubstituted + 24 UDP-N-acetyl-alpha-D-glucosamine(2-) <-> Anteisopentadecanoyllipoteichoic acid (n=24), linked, N-acetyl-D-glucosamine + 24 H+ + 24 UDP  (cytoplasm)
   Genes: g.1485.peg.1639
   MetaNetX MNXR67461

15. anteisoheptadecanoyl-lipoteichoic acid synthesis (n=24), linked, N-acetylglucosamine substituted, EC 2.7.8.-
   Anteisoheptadecanoyllipoteichoic acid (n=24), linked, unsubstituted + 24 UDP-N-acetyl-alpha-D-glucosamine(2-) <-> Anteisoheptadecanoyllipoteichoic acid (n=24), linked, N-acetyl-D-glucosamine + 24 H+ + 24 UDP  (cytoplasm)
   Genes: g.1485.peg.1639
   MetaNetX MNXR67458

16. isotetradecanoyl-lipoteichoic acid synthesis (n=24), linked, N-acetylglucosamine substituted, EC 2.7.8.-
   Isotetradecanoyllipoteichoic acid (n=24), linked, unsubstituted + 24 UDP-N-acetyl-alpha-D-glucosamine(2-) <-> 24 H+ + Isotetradecanoyllipoteichoic acid (n=24), linked, N-acetyl-D-glucosamine + 24 UDP  (cytoplasm)
   Genes: g.1485.peg.1639
   MetaNetX MNXR67459

17. isopentadecanoyl-lipoteichoic acid synthesis (n=24), linked, N-acetylglucosamine substituted, EC 2.7.8.-
   Isopentadecanoyllipoteichoic acid (n=24), linked, unsubstituted + 24 UDP-N-acetyl-alpha-D-glucosamine(2-) <-> 24 H+ + Isopentadecanoyllipoteichoic acid (n=24), linked, N-acetyl-D-glucosamine + 24 UDP  (cytoplasm)
   Genes: g.1485.peg.1639
   MetaNetX MNXR67460

18. isohexadecanoyl-lipoteichoic acid synthesis (n=24), linked, N-acetylglucosamine substituted, EC 2.7.8.-
   Isohexadecanoyllipoteichoic acid (n=24), linked, unsubstituted + 24 UDP-N-acetyl-alpha-D-glucosamine(2-) <-> 24 H+ + Isohexadecanoyllipoteichoic acid (n=24), linked, N-acetyl-D-glucosamine + 24 UDP  (cytoplasm)
   Genes: g.1485.peg.1639
   MetaNetX MNXR67462

19. isoheptadecanoyl-lipoteichoic acid synthesis (n=24), linked, N-acetylglucosamine substituted, EC 2.7.8.-
   Isoheptadecanoyllipoteichoic acid (n=24), linked, unsubstituted + 24 UDP-N-acetyl-alpha-D-glucosamine(2-) <-> 24 H+ + Isoheptadecanoyllipoteichoic acid (n=24), linked, N-acetyl-D-glucosamine + 24 UDP  (cytoplasm)
   Genes: g.1485.peg.1639
   MetaNetX MNXR67457

20. UDP-N-acetylenolpyruvoylglucosamine reductase, EC 1.1.1.158
   H+ + NADPH + UDP-N-acetyl-3-O-(1-carboxyvinyl)-D-glucosamine -> NADP+ + UDP-N-acetylmuramate  (cytoplasm)
   Genes: g.1485.peg.2493
   MetaNetX MNXR55988

21. UDP-N-acetylmuramoyl-L-alanine synthetase, EC 6.3.2.8
   L-alanine + ATP + UDP-N-acetylmuramate -> ADP + H+ + phosphate + UDP-N-acetylmuramoyl-L-alanine  (cytoplasm)
   Genes: g.1485.peg.2199
   MetaNetX MNXR55986

22. UDP-N-acetylmuramoyl-L-alanyl-D-glutamate synthetase, EC 6.3.2.9
   ATP + D-Glutamate + UDP-N-acetylmuramoyl-L-alanine -> ADP + H+ + phosphate + UDP-N-acetylmuramoyl-L-alanyl-D-glutamate  (cytoplasm)
   Genes: g.1485.peg.4133
   MetaNetX MNXR5205

23. UDP-N-acetylmuramoyl-L-alanyl-D-glutamyl-meso-2,6-diaminopimelate synthetase, EC 6.3.2.13
   meso-2,6-Diaminoheptanedioate + ATP + UDP-N-acetylmuramoyl-L-alanyl-D-glutamate -> ADP + H+ + phosphate + UDP-N-acetylmuramoyl-L-alanyl-D-gamma-glutamyl-meso-2,6-diaminopimelate  (cytoplasm)
   Genes: g.1485.peg.4742
   MetaNetX MNXR5186

24. UDP-N-acetylmuramoyl-L-alanyl-D-glutamyl-meso-2,6-diaminopimeloyl-D-alanyl-D-alanine synthetase, EC 6.3.2.15
   D-Alanyl-D-alanine + ATP + UDP-N-acetylmuramoyl-L-alanyl-D-gamma-glutamyl-meso-2,6-diaminopimelate -> ADP + H+ + phosphate + UDP-N-acetylmuramoyl-L-alanyl-D-glutamyl-meso-2,6-diaminopimeloyl-D-alanyl-D-alanine  (cytoplasm)
   Genes: g.1485.peg.4512
   MetaNetX MNXR5251

25. phospho-N-acetylmuramoyl-pentapeptide-transferase (meso-2,6-diaminopimelate), EC 2.7.8.13
   Undecaprenyl phosphate + UDP-N-acetylmuramoyl-L-alanyl-D-glutamyl-meso-2,6-diaminopimeloyl-D-alanyl-D-alanine -> Undecaprenyl-diphospho-N-acetylmuramoyl-L-alanyl-D-glutamyl-meso-2,6-diaminopimeloyl-D-alanyl-D-alanine + UMP  (cytoplasm)
   Genes: g.1485.peg.4583
   MetaNetX MNXR4101

26. UDP-N-acetylglucosamine-N-acetylmuramyl-(pentapeptide)pyrophosphoryl-undecaprenol N-acetylglucosamine transferase, EC 2.4.1.227
   UDP-N-acetyl-alpha-D-glucosamine(2-) + Undecaprenyl-diphospho-N-acetylmuramoyl-L-alanyl-D-glutamyl-meso-2,6-diaminopimeloyl-D-alanyl-D-alanine -> H+ + Undecaprenyl-diphospho-N-acetylmuramoyl-(N-acetylglucosamine)-L-ala-D-glu-meso-2,6-diaminopimeloyl-D-ala-D-ala + UDP  (cytoplasm)
   Genes: g.1485.peg.2713 or g.1485.peg.2818
   MetaNetX MNXR55985

27. glutamine synthetase (uaagmda), EC 6.3.1.2
   ATP + Ammonium + Undecaprenyl-diphospho-N-acetylmuramoyl-(N-acetylglucosamine)-L-ala-D-glu-meso-2,6-diaminopimeloyl-D-ala-D-ala -> ADP + H+ + phosphate + Undecaprenyl-diphospho-N-acetylmuramoyl-(N-acetylglucosamine)-L-alanyl-D-glutaminyl-meso-2,6-diaminopimeloyl-D-alanyl-D-alanine  (cytoplasm)
   Genes: g.1485.peg.936 or g.1485.peg.3292 or g.1485.peg.1460
   MetaNetX MNXR83021

28. Peptidoglycan subunit synthesis
   Peptidoglycan polymer (n-1 subunits) + H+ + Undecaprenyl-diphospho-N-acetylmuramoyl-(N-acetylglucosamine)-L-ala-D-glu-meso-2,6-diaminopimeloyl-D-ala-D-ala -> Peptidoglycan polymer (n subunits) + CO2 + Undecaprenyl diphosphate  (cytoplasm)
   Genes: g.1485.peg.4190 or g.1485.peg.780 or g.1485.peg.5461 or g.1485.peg.273 or g.1485.peg.3862 or g.1485.peg.5073
   MetaNetX MNXR67415

29. undecaprenyl-diphosphatase, EC 3.6.1.27
   H2O + Undecaprenyl diphosphate -> H+ + phosphate + Undecaprenyl phosphate  (cytoplasm)
   Genes: g.1485.peg.1920
   MetaNetX MNXR55989

30. UDP-N-acetylglucosamine:undecaprenylphosphate N-acetylglucosamine -1-phosphate transferase, EC 2.7.8.33
   UDP-N-acetyl-alpha-D-glucosamine(2-) + Undecaprenyl phosphate -> UMP + Undecaprenyl diphospho N-acetyl-glucosamine  (cytoplasm)
   Genes: g.1485.peg.1639
   MetaNetX MNXR81467

31. phospho-N-acetylmuramoyl-pentapeptide-transferase (gamma-glutamate), EC 2.7.8.13
   UDP-N-acetylmuramoyl-L-alanyl-gamma-D-glutamyl-L-lysyl-D-alanyl-D-alanine + Undecaprenyl phosphate -> Undecaprenyl-diphospho-N-acetylmuramoyl-L-alanyl-gamma-D-glutamyl-L-lysyl-D-alanyl-D-alanine + UMP  (cytoplasm)
   Genes: g.1485.peg.4583
   MetaNetX MNXR55822

32. UDP-N-acetylglucosamine-N-acetylmuramyl-(pentapeptide)pyrophosphoryl-undecaprenol N-acetylglucosamine transferase, EC 2.4.1.227
   Undecaprenyl-diphospho-N-acetylmuramoyl-L-alanyl-gamma-D-glutamyl-L-lysyl-D-alanyl-D-alanine + UDP-N-acetyl-alpha-D-glucosamine(2-) -> H+ + Undecaprenyl-diphospho-N-acetylmuramoyl-(N-acetylglucosamine)-L-alanyl-gamma-D-glutamyl-L-lysyl-D-alanyl-D-alanine + UDP  (cytoplasm)
   Genes: g.1485.peg.2713 or g.1485.peg.2818
   MetaNetX MNXR55984

33. glutamine synthetase (uaaGgla), EC 6.3.1.2
   ATP + Ammonium + Undecaprenyl-diphospho-N-acetylmuramoyl-(N-acetylglucosamine)-L-alanyl-gamma-D-glutamyl-L-lysyl-D-alanyl-D-alanine -> ADP + H+ + phosphate + Undecaprenyl-diphospho-N-acetylmuramoyl-(N-acetylglucosamine)-L-alanyl-D-isoglutaminyl-L-lysyl-D-alanyl-D-alanine  (cytoplasm)
   Genes: g.1485.peg.1460 or g.1485.peg.3292 or g.1485.peg.936
   MetaNetX MNXR83020

34. Undecaprenyl diphosphate synthase, EC 2.5.1.31
   Farnesyl diphosphate + 8 Isopentenyl diphosphate -> 8 Diphosphate + Undecaprenyl diphosphate  (cytoplasm)
   Genes: g.1485.peg.3381 or g.1485.peg.1222
   MetaNetX MNXR55990

35. URFGTT, EC 2.1.1.-
   2-Octaprenyl-6-methoxy-1,4-benzoquinone + S-Adenosyl-L-methionine -> 2-Octaprenyl-3-methyl-6-methoxy-1,4-benzoquinone + S-Adenosyl-L-homocysteine + H+  (cytoplasm)
   Genes: 441620.7.4417_13.peg
   MetaNetX MNXR56039

Genes: g.1485.peg.1639, g.1485.peg.4583, g.1485.peg.1169, g.1485.peg.1523, g.1485.peg.5335, g.1485.peg.2661, 441620.7.4660_5_4.peg, g.1485.peg.936, g.1485.peg.3292, g.1485.peg.1460, g.1485.peg.1159, g.1485.peg.2615, g.1485.peg.4190, g.1485.peg.780, g.1485.peg.5461, g.1485.peg.273, g.1485.peg.3862, g.1485.peg.5073, 441620.7.3616_3.peg, 441620.7.4628_3.peg, 441620.7.5413_3.peg, g.1485.peg.1381, g.1485.peg.5135, g.1485.peg.4742, g.1485.peg.2713, g.1485.peg.2818, g.1485.peg.4133, g.1485.peg.2199, g.1485.peg.2493, g.1485.peg.1920, g.1485.peg.3381, g.1485.peg.1222, g.1485.peg.4512, 441620.7.4417_13.peg